Bacillus licheniformis SCDB 34

Carbohydrate-active enzymes of this genome, by CAZy family (locus or protein name [GenBank protein]).
Taxonomy ID: 1402
Lineage: cellular organisms; Bacteria; Bacillati; Bacillota; Bacilli; Caryophanales; Bacillaceae; Bacillus; Bacillus subtilis group
Glycoside Hydrolases (GH) in 64 proteins; GlycosylTransferases (GT) in 47 proteins; Polysaccharide Lyases (PL) in 8 proteins; Carbohydrate Esterases (CE) in 13 proteins; Auxiliary Activitys (AA) in 1 proteins; Carbohydrate-Binding Modules (CBM) in 29 proteins

GH1
  B34_02809 (Gmud_2) [ARC70223.1]
  B34_03406 (Bglc_2) [ARC70778.1]
  B34_02836 (Bglc_1) [ARC70250.1]
  B34_03785 (Bglh_2) [ARC71143.1]
  B34_01124 (Gmud_1) [ARC68566.1]
  B34_02852 (Bglh_1) [ARC70266.1]
GH3
  B34_03218 (YbbD) [ARC70595.1]
GH3+CBM92+CBM6
  B34_02168 (Xyl3A) [ARC69584.1]
GH4
  B34_03894 (GlvA) [ARC71252.1]
  B34_02728 (Lich_1) [ARC70142.1]
  B34_03352 (Lich_2) [ARC70724.1]
  B34_04254 (MelA) [ARC71592.1]
GH5
  B34_00221 (EngD) [ARC67664.1]
  B34_00222 [ARC67665.1]
GH5+CBM3
  B34_00630 (EglS) [ARC68073.1]
GH9
  B34_00218 (Egla_1) (fragment) [ARC67661.1]
GH9+CBM3
  B34_00219 (Egla_2) (fragment) [ARC67662.1]
GH12
  B34_01939 (CelS) [ARC69355.1]
GH13
  B34_03834 (TreA) [ARC71192.1]
  B34_03705 (Mall_2) [ARC71063.1]
  B34_01936 (Mall_1) [ARC69352.1]
  B34_03696 (AmyS) [ARC71054.1]
GH18
  B34_03357 (fragment) [ARC70729.1]
  B34_00290 (Ydhd_1) (fragment) [ARC67733.1]
  B34_03356 (fragment) [ARC70728.1]
GH18+CBM5
  B34_03355 (Chia1) [ARC70727.1]
GH23
  B34_00766 [ARC68209.1]
  B34_03608 (IaP) [ARC70973.1]
  B34_04372 (SlT) [ARC71710.1]
  B34_00356 (MepM) [ARC67799.1]
GH25+CBM50+CBM50
  B34_04019 (Acm_2) [ARC71358.1]
  B34_02221 (Acm_1) [ARC69637.1]
GH26
  B34_03775 (GmuG) [ARC71133.1]
GH28
  B34_02137 (PehX) [ARC69553.1]
GH31
  B34_00658 (Yici_1) [ARC68101.1]
  B34_02167 (Yici_2) [ARC69583.1]
GH32
  B34_02653 (ScrB) [ARC70067.1]
  B34_02819 (SacA) [ARC70233.1]
  B34_02343 (LevB) [ARC69758.1]
GH32+CBM66
  B34_01462 (SacC) [ARC68903.1]
GH42
  B34_03465 (BglY) [ARC70837.1]
  B34_02916 (GanA) [ARC70330.1]
  B34_04501 (YesZ) [ARC71838.1]
GH43
  B34_02858 (Abn2) [ARC70272.1]
  B34_01664 (Abna_1) [ARC69104.1]
  B34_04415 (Abna_2) [ARC71753.1]
GH43+CBM91
  B34_03903 (Xynb_2) [ARC71261.1]
  B34_03902 (Xynb_1) [ARC71260.1]
GH48
  B34_00220 (CelY) [ARC67663.1]
GH51
  B34_01655 (AbfA) [ARC69095.1]
GH53
  B34_02915 (GanB) [ARC70329.1]
GH65
  B34_03704 (Malp_1) [ARC71062.1]
GH68
  B34_02342 (SacB) [ARC69757.1]
GH73
  B34_02228 (Lytg_1) [ARC69644.1]
  B34_02457 (LytD) [ARC69871.1]
  B34_04012 (Lytg_2) [ARC71351.1]
GH105
  B34_04490 (YesR) [ARC71827.1]
  B34_01801 (YteR) [ARC69241.1]
GH126
  B34_02870 [ARC70284.1]
GH171
  B34_03217 [ARC70594.1]
GT1
  B34_00286 (Oled_1) [ARC67729.1]
  B34_03876 (Oled_3) [ARC71234.1]
  B34_03545 (Oled_2) [ARC70917.1]
GT2
  B34_00720 (YkoT) [ARC68163.1]
  B34_02795 (BcsA) [ARC70209.1]
  B34_03845 (SunS) [ARC71203.1]
  B34_02430 (TuaG) [ARC69844.1]
  B34_02325 (EpsE) [ARC69740.1]
  B34_02320 (EpsJ) [ARC69735.1]
  B34_02830 [ARC70244.1]
  B34_03923 (CsbB) [ARC71281.1]
  B34_02450 [ARC69864.1]
  B34_02322 (Epsh_1) [ARC69737.1]
  B34_02650 (Epsh_2) [ARC70064.1]
  B34_02874 (IcaA) (fragment) [ARC70288.1]
GT4
  B34_01307 [ARC68748.1]
  B34_02324 (Epsf_2) [ARC69739.1]
  B34_02447 (Tage_2) [ARC69861.1]
  B34_00770 (KanE) [ARC68213.1]
  B34_00952 (MshA) [ARC68394.1]
  B34_02446 (Tage_1) [ARC69860.1]
  B34_02452 (Tagf_2) [ARC69866.1]
  B34_02429 (TuaH) [ARC69843.1]
  B34_02326 (EpsD) [ARC69741.1]
  B34_02435 (TuaC) [ARC69849.1]
  B34_01830 (MgtA) [ARC69270.1]
GT4+GT2
  B34_03844 (Epsh_3) [ARC71202.1]
GT5
  B34_01865 (GlgA) [ARC69305.1]
GT8
  B34_02704 (GspA) [ARC70118.1]
GT26
  B34_02455 (TagA) [ARC69869.1]
GT28
  B34_00901 (Ugtp_1) [ARC68343.1]
  B34_01923 (Ugtp_2) [ARC69339.1]
  B34_00079 (MurG) [ARC67522.1]
GT35
  B34_01864 (GlgP) [ARC69304.1]
GT51
  B34_02616 (PbpG) [ARC70030.1]
  B34_00938 (PonA) [ARC68380.1]
  B34_01964 (PbpD) [ARC69380.1]
  B34_04197 (PbpF) [ARC71535.1]
GT119
  B34_02664 (Roda_1) [ARC70078.1]
  B34_02665 (Roda_2) [ARC70079.1]
  B34_00078 (Ftsw_2) [ARC67521.1]
  B34_03691 (Ftsw_3) [ARC71049.1]
  B34_00041 (Ftsw_1) [ARC67484.1]
  B34_03690 (Roda_3) [ARC71048.1]
GT122
  B34_02323 (EpsG) [ARC69738.1]
GTnc
  B34_03843 [ARC71201.1]
PL1
  B34_02771 (Pel_1) [ARC70185.1]
  B34_01687 (PelB) [ARC69127.1]
  B34_04523 (Pel_2) [ARC71860.1]
PL3
  B34_02375 (PelC) [ARC69789.1]
PL9
  B34_00635 [ARC68078.1]
PL11
  B34_04498 (YesX) [ARC71835.1]
  B34_04495 (YesW) [ARC71832.1]
PL26
  B34_04502 [ARC71839.1]
CE4
  B34_03205 (Pgda_2) [ARC70587.1]
  B34_03695 (Pdac_3) [ARC71053.1]
  B34_01020 (Pgda_1) [ARC68462.1]
  B34_03866 (Pdaa_2) [ARC71224.1]
  B34_00234 (Pdaa_1) [ARC67677.1]
CE7
  B34_03398 (CaH) [ARC70770.1]
CE8
  B34_02123 (PemA) [ARC69539.1]
CE9
  B34_02970 (NagA) [ARC70380.1]
CE12
  B34_04500 (YesY) [ARC71837.1]
  B34_04492 (Rhgt_2) [ARC71829.1]
  B34_02742 (Rhgt_1) (fragment) [ARC70156.1]
  B34_04497 (Rhgt_3) [ARC71834.1]
CE14
  B34_00953 (Mshb_2) [ARC68395.1]
AA10
  B34_03537 (GbpA) [ARC70909.1]
CBM34+GH13
  B34_03699 (BbmA) [ARC71057.1]
CBM48+GH13
  B34_01868 (GlgB) [ARC69308.1]
  B34_01779 (Amyx_1) (fragment) [ARC69219.1]
CBM50
  B34_01009 (EbpS) [ARC68451.1]
  B34_01229 [ARC68671.1]
  B34_01546 (SafA) [ARC68987.1]
  B34_04694 (YkuD) [ARC72031.1]
  B34_01576 (SpoviD) [ARC69017.1]
  B34_04644 (Cwla_6) [ARC71981.1]
  B34_04460 [ARC71797.1]
CBM50+CBM50
  B34_00777 (Yoch_2) [ARC68220.1]
  B34_04427 (Yoch_5) [ARC71764.1]
  B34_00291 (Ydhd_2) [ARC67734.1]
  B34_01016 (NlpD) [ARC68458.1]
  B34_04109 (LytE) [ARC71447.1]
CBM50+CBM50+CBM50+CBM50
  B34_00833 (CwlS) [ARC68275.1]
CBM50+CBM50+GH18
  B34_03024 (YaaH) [ARC70428.1]
CBM63
  B34_00841 (YoaJ) [ARC68283.1]
CBM68
  B34_01780 (Amyx_2) [ARC69220.1]